Organism: Secale cereale
Source: MapMan bin assignment (PLAZA 5.0)

Co-repressor (3):
GWHGASIY014657, GWHGASIY038409, GWHGASIY039386

Co-repressor (3):
GWHGASIY033207, GWHGASIY038214, GWHGASIY039741

Co-repressor (8):
GWHGASIY004997, GWHGASIY007414, GWHGASIY026860, GWHGASIY026861, GWHGASIY026862, GWHGASIY035473, GWHGASIY038160, GWHGASIY038161

Repressor (9):
GWHGASIY004192, GWHGASIY004193, GWHGASIY004194, GWHGASIY005000, GWHGASIY014189, GWHGASIY014493, GWHGASIY015760, GWHGASIY026931, GWHGASIY030715

Repressor (5):
GWHGASIY042245, GWHGASIY033951, GWHGASIY014136, GWHGASIY035871, GWHGASIY035891

LEUNIG-SEUSS repressor complex (11):
GWHGASIY013987, GWHGASIY022729, GWHGASIY021409, GWHGASIY036746, GWHGASIY015137, GWHGASIY036752, GWHGASIY015138, GWHGASIY035956, GWHGASIY001747, GWHGASIY023013, GWHGASIY019071

MapMan bin: RNA biosynthesis > transcriptional regulation > transcriptional repression
Identifier: 15.5.51
Parent bin: RNA biosynthesis > transcriptional regulation
Child terms with annotated genes: RNA biosynthesis > transcriptional regulation > transcriptional repression > transcriptional co-repressor (TPL/TPR) (3); RNA biosynthesis > transcriptional regulation > transcriptional repression > transcriptional co-repressor (ECAP) (3); RNA biosynthesis > transcriptional regulation > transcriptional repression > transcriptional co-repressor (AFP/NINJA) (8); RNA biosynthesis > transcriptional regulation > transcriptional repression > transcriptional repressor (TIE/SPL) (9); RNA biosynthesis > transcriptional regulation > transcriptional repression > transcriptional repressor (NF-X1) (5); RNA biosynthesis > transcriptional regulation > transcriptional repression > LEUNIG-SEUSS repressor complex (11)
